Organism: Abrus precatorius. Proteins placed by automatic annotation (unreviewed entries).

Sub-pathway: dUMP from dCTP (dUTP route)
Step 2 of 2: dUTP diphosphatase (EC 3.6.1.23). Genes: LOC113848158 (A0A8B8JPH5), LOC113851247 (A0A8B8K163)
  dUTP + H2O = dUMP + diphosphate + H(+) [RHEA:10248]

Pathway: dUMP biosynthesis (pyrimidine metabolism) in Abrus precatorius.
